# Taurine and hypotaurine metabolism - Candidatus Sulfurimonas baltica
KEGG pathway sbal00430
Organism: Candidatus Sulfurimonas baltica (Prokaryotes > Bacteria > Campylobacterota > Sulfurimonas)
The steps and any description are KEGG's general ones. This genome's genes are matched to them by orthology.
Class: Metabolism > Metabolism of other amino acids

Phosphate acetyltransferase-acetate kinase pathway, acetyl-CoA => acetate (module M00579, complete in this genome)
Step 1: Acetyl-CoA <=> Acetyl phosphate. Acetyl-CoA + Orthophosphate <=> CoA + Acetyl phosphate (R00230, EC 2.3.1.8). Catalysed by phosphate acetyltransferase: pta (HUE88_02685).
Step 2: Acetyl phosphate <=> Acetate. ATP + Acetate <=> ADP + Acetyl phosphate (R00315, EC 2.7.2.1). Catalysed by acetate kinase: HUE88_02690.

Further reactions
  L-Alanine <=> Pyruvate. L-Alanine + NAD+ + H2O <=> Pyruvate + Ammonia + NADH + H+ (R00396, EC 1.4.1.1). Catalysed by alanine dehydrogenase: ald (HUE88_04215).

Modules complete in this genome
  Phosphate acetyltransferase-acetate kinase pathway, acetyl-CoA => acetate (M00579)
